A KEGG organism pathway
Organism: Typha angustifolia (narrow-leaf cattail) (Eukaryotes > Plants > Monocots > Cattail family)
Genes are placed on KEGG's reference pathway by orthology. The organism may not use every step.
Only part of this genome's gene assignments is listed here.

Reaction sequence 1
(1) 1D-myo-Inositol 1,3,4-trisphosphate => 1D-myo-Inositol 1,3,4,6-tetrakisphosphate. ATP + 1D-myo-Inositol 1,3,4-trisphosphate <=> ADP + 1D-myo-Inositol 1,3,4,6-tetrakisphosphate (R03429, EC 2.7.1.159). Catalysed by inositol-1,3,4-trisphosphate 5/6-kinase: 140773080.
(2) 1D-myo-Inositol 1,3,4,6-tetrakisphosphate => 1D-myo-Inositol 1,3,4,5,6-pentakisphosphate. ATP + 1D-myo-Inositol 1,3,4,6-tetrakisphosphate <=> ADP + 1D-myo-Inositol 1,3,4,5,6-pentakisphosphate (R03478, EC 2.7.1.140). Catalysed by inositol-polyphosphate multikinase: 140765009.
(3) 1D-myo-Inositol 1,3,4,5,6-pentakisphosphate => Phytic acid. Phytic acid + ADP <=> 1D-myo-Inositol 1,3,4,5,6-pentakisphosphate + ATP (R05202, EC 2.7.1.158). Catalysed by inositol-pentakisphosphate 2-kinase: 140765857.

Reaction sequence 2 (genes listed for only part of it)
(1) 1-Phosphatidyl-D-myo-inositol => 1-Phosphatidyl-1D-myo-inositol 4-phosphate. ATP + 1-Phosphatidyl-D-myo-inositol <=> ADP + 1-Phosphatidyl-1D-myo-inositol 4-phosphate (R03361, EC 2.7.1.67). Catalysed by phosphatidylinositol 4-kinase A: 140773627; phosphatidylinositol 4-kinase B: 140758160.
(2) 1-Phosphatidyl-1D-myo-inositol 4-phosphate => 1-Phosphatidyl-D-myo-inositol 4,5-bisphosphate. ATP + 1-Phosphatidyl-1D-myo-inositol 4-phosphate <=> ADP + 1-Phosphatidyl-D-myo-inositol 4,5-bisphosphate (R03469, EC 2.7.1.68). Catalysed by 1-phosphatidylinositol-4-phosphate 5-kinase: 140768212, 140775048.
(3) 1-Phosphatidyl-D-myo-inositol 4,5-bisphosphate => D-myo-Inositol 1,4,5-trisphosphate. 1-Phosphatidyl-D-myo-inositol 4,5-bisphosphate + H2O <=> D-myo-Inositol 1,4,5-trisphosphate + 1,2-Diacyl-sn-glycerol (R03435, EC 3.1.4.11). Catalysed by phosphatidylinositol phospholipase C, delta: 140776777.
(4) D-myo-Inositol 1,4,5-trisphosphate => 1D-myo-Inositol 1,3,4,5-tetrakisphosphate. Reaction R03433.

Further reactions
- 1D-myo-Inositol 1,3,4,5-tetrakisphosphate => 1D-myo-Inositol 1,3,4-trisphosphate. 1D-myo-Inositol 1,3,4,5-tetrakisphosphate + H2O <=> 1D-myo-Inositol 1,3,4-trisphosphate + Orthophosphate (R03430, EC 3.1.3.56). Catalysed by type I inositol polyphosphate 5-phosphatase IP5P1/2: 140771429.
- 1D-myo-Inositol 1,3,4-trisphosphate => D-myo-Inositol 3,4-bisphosphate. 1D-myo-Inositol 1,3,4-trisphosphate + H2O <=> D-myo-Inositol 3,4-bisphosphate + Orthophosphate (R03427, EC 3.1.3.57). Catalysed by 3'(2'), 5'-bisphosphate nucleotidase / inositol polyphosphate 1-phosphatase: 140779479.
- 1D-myo-Inositol 3-phosphate => myo-Inositol. 1D-myo-Inositol 3-phosphate + H2O <=> myo-Inositol + Orthophosphate (R01187, EC 3.1.3.25). Catalysed by myo-inositol-1(or 4)-monophosphatase: 140772553; inositol-phosphate phosphatase / L-galactose 1-phosphate phosphatase: 140762360.
- 1-Phosphatidyl-D-myo-inositol => Inositol 1-phosphate. 1-Phosphatidyl-D-myo-inositol + H2O <=> Inositol 1-phosphate + 1,2-Diacyl-sn-glycerol (R03332, EC 3.1.4.11, 3.1.4.3). Catalysed by phospholipase C: 140766556, 140775347; phosphatidylinositol phospholipase C, delta: 140776777.
- Inositol 1-phosphate => myo-Inositol. Inositol 1-phosphate + H2O <=> myo-Inositol + Orthophosphate (R01185, EC 3.1.3.25). Catalysed by myo-inositol-1(or 4)-monophosphatase: 140772553; inositol-phosphate phosphatase / L-galactose 1-phosphate phosphatase: 140762360.
- 3-Oxopropanoate => Acetyl-CoA. 3-Oxopropanoate + CoA + NAD+ <=> Acetyl-CoA + CO2 + NADH + H+ (R00705, EC 1.2.1.18, 1.2.1.27). Catalysed by malonate-semialdehyde dehydrogenase (acetylating) / methylmalonate-semialdehyde dehydrogenase: 140759083.
- 3-Oxopropanoate => Acetyl-CoA. 3-Oxopropanoate + CoA + NADP+ <=> Acetyl-CoA + CO2 + NADPH + H+ (R00706, EC 1.2.1.18). Catalysed by malonate-semialdehyde dehydrogenase (acetylating) / methylmalonate-semialdehyde dehydrogenase: 140759083.
- myo-Inositol => 1-Phosphatidyl-D-myo-inositol. CDP-diacylglycerol + myo-Inositol <=> CMP + 1-Phosphatidyl-D-myo-inositol (R01802, EC 2.7.8.11). Catalysed by CDP-diacylglycerol--inositol 3-phosphatidyltransferase: 140766141.
- 1-Phosphatidyl-D-myo-inositol => 1-Phosphatidyl-1D-myo-inositol 3-phosphate. ATP + 1-Phosphatidyl-D-myo-inositol <=> ADP + 1-Phosphatidyl-1D-myo-inositol 3-phosphate (R03362, EC 2.7.1.137). Catalysed by phosphatidylinositol 3-kinase: 140768785.
- 1-Phosphatidyl-1D-myo-inositol 3,5-bisphosphate => 1-Phosphatidyl-1D-myo-inositol 5-phosphate. 1-Phosphatidyl-1D-myo-inositol 3,5-bisphosphate + H2O <=> 1-Phosphatidyl-1D-myo-inositol 5-phosphate + Orthophosphate (R10928, EC 3.1.3.95). Catalysed by myotubularin-related protein 1/2: 140769944.
- D-myo-Inositol 1,4,5-trisphosphate => 1D-myo-Inositol 1,4-bisphosphate. D-myo-Inositol 1,4,5-trisphosphate + H2O <=> 1D-myo-Inositol 1,4-bisphosphate + Orthophosphate (R03394, EC 3.1.3.56). Catalysed by type I inositol polyphosphate 5-phosphatase IP5P1/2: 140771429.
- 1D-myo-Inositol 1,4-bisphosphate => myo-Inositol 4-phosphate. 1D-myo-Inositol 1,4-bisphosphate + H2O <=> myo-Inositol 4-phosphate + Orthophosphate (R03393, EC 3.1.3.57). Catalysed by 3'(2'), 5'-bisphosphate nucleotidase / inositol polyphosphate 1-phosphatase: 140779479.
- myo-Inositol 4-phosphate => myo-Inositol. myo-Inositol 4-phosphate + H2O <=> myo-Inositol + Orthophosphate (R01186, EC 3.1.3.25). Catalysed by myo-inositol-1(or 4)-monophosphatase: 140772553; inositol-phosphate phosphatase / L-galactose 1-phosphate phosphatase: 140762360.
- D-myo-Inositol 1,4,5-trisphosphate => 1D-myo-Inositol 1,4,5,6-tetrakisphosphate. ATP + D-myo-Inositol 1,4,5-trisphosphate <=> ADP + 1D-myo-Inositol 1,4,5,6-tetrakisphosphate (R05800, EC 2.7.1.151). Catalysed by inositol-polyphosphate multikinase: 140765009.
- 1D-myo-Inositol 1,4,5,6-tetrakisphosphate => 1D-myo-Inositol 1,3,4,5,6-pentakisphosphate. ATP + 1D-myo-Inositol 1,4,5,6-tetrakisphosphate <=> ADP + 1D-myo-Inositol 1,3,4,5,6-pentakisphosphate (R05801, EC 2.7.1.151). Catalysed by inositol-polyphosphate multikinase: 140765009.
- 1D-myo-Inositol 1,3,4,5-tetrakisphosphate => D-myo-Inositol 1,4,5-trisphosphate. 1D-myo-Inositol 1,3,4,5-tetrakisphosphate + H2O <=> D-myo-Inositol 1,4,5-trisphosphate + Orthophosphate (R03434, EC 3.1.3.62). Catalysed by multiple inositol-polyphosphate phosphatase / 2,3-bisphosphoglycerate 3-phosphatase: 140776647.
- 1D-myo-Inositol 1,3,4-trisphosphate => 1D-myo-Inositol 1,3,4,5-tetrakisphosphate. ATP + 1D-myo-Inositol 1,3,4-trisphosphate <=> ADP + 1D-myo-Inositol 1,3,4,5-tetrakisphosphate (R03428, EC 2.7.1.159). Catalysed by inositol-1,3,4-trisphosphate 5/6-kinase: 140773080.
- Phytic acid => 1-Diphosinositol pentakisphosphate. ATP + Phytic acid <=> ADP + 1-Diphosinositol pentakisphosphate (R05799, EC 2.7.4.24). Catalysed by inositol-hexakisphosphate/diphosphoinositol-pentakisphosphate 1-kinase: 140762432.
- 5-PP-InsP5 => 1D-myo-Inositol 1,5-bis(diphosphate) 2,3,4,6-tetrakisphosphate. ATP + 5-PP-InsP5 <=> ADP + 1D-myo-Inositol 1,5-bis(diphosphate) 2,3,4,6-tetrakisphosphate (R08964, EC 2.7.4.24). Catalysed by inositol-hexakisphosphate/diphosphoinositol-pentakisphosphate 1-kinase: 140762432.

The pathway described above: Inositol phosphate metabolism - Typha angustifolia (narrow-leaf cattail)
KEGG pathway tang00562
Class: Metabolism > Carbohydrate metabolism

Modules complete in this genome
- Inositol phosphate metabolism, Ins(1,3,4)P3 => phytate (M00132)
- UDP-GlcA biosynthesis, myo-inositol => GlcA => UDP-GlcA (M00994)
